D-xylose degradation in Botryotinia calthae

Class: Carbohydrate metabolism. Proteins placed by automatic annotation (unreviewed entries).

Other members. Genes: BOTCAL_0013g00220 (A0A4Y8DFV5)
